protein > synthesis > ribosomal protein > prokaryotic > chloroplast > 30S subunit > PSRP3
Chlamydomonas reinhardtii, MapMan bin assignment (MapMan 3, JGI v5.5)

Identifier: 29.2.1.1.1.1.83
Parent bin: protein > synthesis > ribosomal protein > prokaryotic > chloroplast > 30S subunit

Genes assigned to this bin (1):
- CHLRE_02g083950v5 (uncharacterized protein)
